Organism: Eutrema salsugineum
Source: PlantRegMap
Method: promoter scan with the factor's binding motif, no further support

Genes with the motif in their promoter (190):
Thhalv10006345m.g, Thhalv10019741m.g, Thhalv10001673m.g, Thhalv10002775m.g, Thhalv10018362m.g, Thhalv10011373m.g, Thhalv10015971m.g, Thhalv10007099m.g, Thhalv10017611m.g, Thhalv10022589m.g, Thhalv10005651m.g, Thhalv10028317m.g, Thhalv10019529m.g, Thhalv10019429m.g, Thhalv10014377m.g, Thhalv10022979m.g, Thhalv10011682m.g, Thhalv10020286m.g, Thhalv10011589m.g, Thhalv10022016m.g, Thhalv10012827m.g, Thhalv10021157m.g, Thhalv10012458m.g, Thhalv10010449m.g, Thhalv10006070m.g,
Thhalv10024225m.g, Thhalv10000714m.g, Thhalv10021487m.g, Thhalv10023544m.g, Thhalv10019225m.g, Thhalv10014354m.g, Thhalv10024979m.g, Thhalv10015402m.g, Thhalv10008048m.g, Thhalv10006167m.g, Thhalv10023993m.g, Thhalv10021612m.g, Thhalv10011701m.g, Thhalv10023404m.g, Thhalv10022659m.g, Thhalv10017869m.g, Thhalv10017097m.g, Thhalv10008030m.g, Thhalv10019492m.g, Thhalv10019231m.g, Thhalv10014071m.g, Thhalv10019967m.g, Thhalv10016588m.g, Thhalv10027341m.g, Thhalv10019629m.g,
Thhalv10020882m.g, Thhalv10025652m.g, Thhalv10009962m.g, Thhalv10029451m.g, Thhalv10007546m.g, Thhalv10027031m.g, Thhalv10010343m.g, Thhalv10011190m.g, Thhalv10014888m.g, Thhalv10008424m.g, Thhalv10003925m.g, Thhalv10028184m.g, Thhalv10003938m.g, Thhalv10008839m.g, Thhalv10008554m.g, Thhalv10022797m.g, Thhalv10011330m.g, Thhalv10021569m.g, Thhalv10010522m.g, Thhalv10004510m.g, Thhalv10008006m.g, Thhalv10000751m.g, Thhalv10026129m.g, Thhalv10023980m.g, Thhalv10027498m.g,
Thhalv10009971m.g, Thhalv10009989m.g, Thhalv10006890m.g, Thhalv10021555m.g, Thhalv10019757m.g, Thhalv10026222m.g, Thhalv10020473m.g, Thhalv10028282m.g, Thhalv10007027m.g, Thhalv10003517m.g, Thhalv10028136m.g, Thhalv10002045m.g, Thhalv10003981m.g, Thhalv10015099m.g, Thhalv10023175m.g, Thhalv10020090m.g, Thhalv10028292m.g, Thhalv10021367m.g, Thhalv10010391m.g, Thhalv10011893m.g, Thhalv10012192m.g, Thhalv10001914m.g, Thhalv10005083m.g, Thhalv10013804m.g, Thhalv10007418m.g,
Thhalv10017776m.g, Thhalv10001577m.g, Thhalv10027273m.g, Thhalv10009856m.g, Thhalv10018321m.g, Thhalv10022396m.g, Thhalv10016551m.g, Thhalv10027899m.g, Thhalv10005318m.g, Thhalv10002680m.g, Thhalv10013285m.g, Thhalv10024952m.g, Thhalv10027196m.g, Thhalv10003508m.g, Thhalv10004562m.g, Thhalv10002688m.g, Thhalv10014753m.g, Thhalv10025267m.g, Thhalv10020387m.g, Thhalv10018786m.g, Thhalv10011795m.g, Thhalv10007445m.g, Thhalv10013140m.g, Thhalv10029381m.g, Thhalv10002286m.g,
Thhalv10010089m.g, Thhalv10015795m.g, Thhalv10019809m.g, Thhalv10013349m.g, Thhalv10011779m.g, Thhalv10029461m.g, Thhalv10003018m.g, Thhalv10007250m.g, Thhalv10017456m.g, Thhalv10019605m.g, Thhalv10011187m.g, Thhalv10002009m.g, Thhalv10015771m.g, Thhalv10002861m.g, Thhalv10020061m.g, Thhalv10006631m.g, Thhalv10023976m.g, Thhalv10012161m.g, Thhalv10014577m.g, Thhalv10027864m.g, Thhalv10018372m.g, Thhalv10027773m.g, Thhalv10024735m.g, Thhalv10016742m.g, Thhalv10008319m.g,
Thhalv10028699m.g, Thhalv10003157m.g, Thhalv10007124m.g, Thhalv10012490m.g, Thhalv10022792m.g, Thhalv10000332m.g, Thhalv10010128m.g, Thhalv10002947m.g, Thhalv10023745m.g, Thhalv10020396m.g, Thhalv10025989m.g, Thhalv10010237m.g, Thhalv10018678m.g, Thhalv10028345m.g, Thhalv10015784m.g, Thhalv10024147m.g, Thhalv10005852m.g, Thhalv10020466m.g, Thhalv10009485m.g, Thhalv10009180m.g, Thhalv10008222m.g, Thhalv10001880m.g, Thhalv10002196m.g, Thhalv10020919m.g, Thhalv10000549m.g,
Thhalv10024033m.g, Thhalv10019445m.g, Thhalv10027803m.g, Thhalv10004379m.g, Thhalv10027823m.g, Thhalv10029424m.g, Thhalv10002621m.g, Thhalv10020288m.g, Thhalv10028212m.g, Thhalv10027239m.g, Thhalv10017467m.g, Thhalv10021722m.g, Thhalv10027732m.g, Thhalv10028957m.g, Thhalv10007141m.g

Regulon: Thhalv10012583m.g targets
